Organism: Homo sapiens

Predicted complexes listed under this subunit:
- TBC1D8, [this subunit] [hu.MAP3]

Subunit: CD70